Organism: Mycetocola zhujimingii CGMCC 1.16372, genome GCF_003065425.1 (Actinomycetota); 11 of 16 orthologous groups of one pathway present.

- RsmA, 16S rRNA A1518 and A1519 N6-dimethyltransferase RsmA/KsgA/DIM1 (COG0030; EC 2.1.1.182): C3E77_RS10460 (WP_108391582.1, 286 aa)
  adenosine(1518)/adenosine(1519) in 16S rRNA + 4 S-adenosyl-L-methionine = N(6)-dimethyladenosine(1518)/N(6)-dimethyladenosine(1519) in 16S rRNA + 4 S-adenosyl-L-homocysteine + 4 H(+)
- RsmB, 16S rRNA C967 or C1407 C5-methylase, RsmB/RsmF family (COG0144; EC 2.1.1.176): C3E77_RS07300 (WP_108391026.1, 465 aa)
  cytidine(967) in 16S rRNA + S-adenosyl-L-methionine = 5-methylcytidine(967) in 16S rRNA + S-adenosyl-L-homocysteine + H(+)
- RsmC, 16S rRNA G1207 or 23S rRNA G1835 methylase RsmC/RlmG (COG2813; EC 2.1.1.172;EC 2.1.1.174): C3E77_RS05020 (WP_108390625.1, 205 aa), C3E77_RS13170 (WP_234031215.1, 373 aa)
  guanosine(1207) in 16S rRNA + S-adenosyl-L-methionine = N(2)-methylguanosine(1207) in 16S rRNA + S-adenosyl-L-homocysteine + H(+); guanosine(1835) in 23S rRNA + S-adenosyl-L-methionine = N(2)-methylguanosine(1835) in 23S rRNA + S-adenosyl-L-homocysteine + H(+)
- RsmD, 16S rRNA G966 N2-methylase RsmD (COG0742; EC 2.1.1.171): C3E77_RS09115 (WP_108391349.1, 186 aa)
  guanosine(966) in 16S rRNA + S-adenosyl-L-methionine = N(2)-methylguanosine(966) in 16S rRNA + S-adenosyl-L-homocysteine + H(+)
- RsmE, 16S rRNA U1498 N3-methylase RsmE (COG1385; EC 2.1.1.193): C3E77_RS08225 (WP_108391192.1, 246 aa)
  uridine(1498) in 16S rRNA + S-adenosyl-L-methionine = N(3)-methyluridine(1498) in 16S rRNA + S-adenosyl-L-homocysteine + H(+)
- RsmG, 16S rRNA G527 N7-methylase RsmG (COG0357; EC 2.1.1.170): C3E77_RS15105 (WP_108392826.1, 211 aa)
  guanosine(527) in 16S rRNA + S-adenosyl-L-methionine = N(7)-methylguanosine(527) in 16S rRNA + S-adenosyl-L-homocysteine
- RmsH, 16S rRNA C1402 N4-methylase RsmH (COG0275; EC 2.1.1.199): C3E77_RS06435 (WP_108390870.1, 318 aa)
  cytidine(1402) in 16S rRNA + S-adenosyl-L-methionine = N(4)-methylcytidine(1402) in 16S rRNA + S-adenosyl-L-homocysteine + H(+)
- RsmI, 16S rRNA C1402 (ribose-2'-O) methylase RsmI (COG0313; EC 2.1.1.198): C3E77_RS10475 (WP_108391585.1, 272 aa)
  cytidine(1402) in 16S rRNA + S-adenosyl-L-methionine = 2'-O-methylcytidine(1402) in 16S rRNA + S-adenosyl-L-homocysteine + H(+)
- RimM, 16S rRNA maturation factor RimM (COG0806): C3E77_RS09005 (WP_234031170.1, 233 aa)
- RsuA, 16S rRNA U516 or 23S rRNA U2605 pseudouridylate synthase RsuA (COG1187; EC 5.4.99.19): C3E77_RS05505 (WP_232529014.1, 264 aa)
  uridine(516) in 16S rRNA = pseudouridine(516) in 16S rRNA
- YbeY, 16S rRNA maturation RNase YbeY (COG0319): C3E77_RS08210 (WP_108391189.1, 153 aa)
Not found in this genome: IMP4 (COG2136), Nop10 (COG2260), Tsr3 (COG2042), GAR1 (COG3277), RlmE (COG0293)

Pathway or system: 16S rRNA modification.
